L-serine biosynthesis in Sterrhoptilus dennistouni

Class: Amino-acid biosynthesis. Proteins placed by automatic annotation (unreviewed entries).

Sub-pathway: L-serine from 3-phospho-D-glycerate
Step 1 of 3: phosphoglycerate dehydrogenase (EC 1.1.1.95). Genes: Phgdh (STEDEN_R00902, A0A7K9RNC1)
  (2R)-3-phosphoglycerate + NAD(+) = 3-phosphooxypyruvate + NADH + H(+) [RHEA:12641]
Step 2 of 3: phosphoserine transaminase (EC 2.6.1.52). Genes: Psat1 (STEDEN_R05762, A0A7K9RIY0)
  O-phospho-L-serine + 2-oxoglutarate = 3-phosphooxypyruvate + L-glutamate [RHEA:14329]
Step 3 of 3: phosphoserine phosphatase (EC 3.1.3.3). Genes: Psph (STEDEN_R13797, A0A7K9S1B4)
  O-phospho-L-serine + H2O = L-serine + phosphate [RHEA:21208]
  O-phospho-D-serine + H2O = D-serine + phosphate [RHEA:24873]
